Organism: Gloeothece verrucosa PCC 7822, genome GCF_000147335.1 (Cyanobacteriota); 9 of 12 orthologous groups of one pathway present.

- AtpA, FoF1-type ATP synthase, alpha subunit (COG0056; EC 7.1.2.2): CYAN7822_RS26870 (WP_013325414.1, 503 aa)
  ATP + H2O + 4 H(+)(in) = ADP + phosphate + 5 H(+)(out)
- AtpD, FoF1-type ATP synthase, beta subunit (COG0055; EC 7.1.2.2): CYAN7822_RS19735 (WP_013324020.1, 483 aa)
  ATP + H2O + 4 H(+)(in) = ADP + phosphate + 5 H(+)(out)
- AtpG, FoF1-type ATP synthase, gamma subunit (COG0224; EC 7.1.2.2): CYAN7822_RS26865 (WP_013325413.1, 314 aa)
  ATP + H2O + 4 H(+)(in) = ADP + phosphate + 5 H(+)(out)
- AtpH, FoF1-type ATP synthase, delta subunit (COG0712; EC 7.1.2.2): CYAN7822_RS26875 (WP_013325415.1, 185 aa)
  ATP + H2O + 4 H(+)(in) = ADP + phosphate + 5 H(+)(out)
- AtpC, FoF1-type ATP synthase, epsilon subunit (COG0355; EC 7.1.2.2): CYAN7822_RS19730 (WP_013324019.1, 138 aa)
  ATP + H2O + 4 H(+)(in) = ADP + phosphate + 5 H(+)(out)
- AtpB, FoF1-type ATP synthase, membrane subunit a (COG0356; EC 7.1.2.2): CYAN7822_RS26895 (WP_013325419.1, 252 aa)
  ATP + H2O + 4 H(+)(in) = ADP + phosphate + 5 H(+)(out)
- AtpF, FoF1-type ATP synthase, membrane subunit b or b' (COG0711; EC 7.1.2.2): CYAN7822_RS26880 (WP_216701636.1, 180 aa), CYAN7822_RS26885 (WP_013325417.1, 143 aa)
  ATP + H2O + 4 H(+)(in) = ADP + phosphate + 5 H(+)(out)
- AtpE, FoF1-type ATP synthase, membrane subunit c/Archaeal/vacuolar-type H+-ATPase, subunit K (COG0636; EC 7.1.2.2): CYAN7822_RS26890 (WP_013325418.1, 81 aa)
  ATP + H2O + 4 H(+)(in) = ADP + phosphate + 5 H(+)(out)
- Atp1, FoF1-type ATP synthase subunit Atp1, cyanobacterial family (COG5756; EC 7.1.2.2): CYAN7822_RS26900 (WP_013325420.1, 119 aa)
  ATP + H2O + 4 H(+)(in) = ADP + phosphate + 5 H(+)(out)
Not found in this genome: AtpI (COG3312), AtpZ (COG5336), AtpR (COG5757)

Pathway or system: FoF1-type ATP synthase.
